LPS core biosynthesis in Neiella marina

Class: Bacterial outer membrane biogenesis. Proteins placed by automatic annotation (unreviewed entries).

Member: lipid IVA 3-deoxy-D-manno-octulosonic acid transferase (EC 2.4.99.12). Genes: kdtA (GCM10011369_14030, A0A8J2U492)
  lipid IVA (E. coli) + CMP-3-deoxy-beta-D-manno-octulosonate = alpha-Kdo-(2->6)-lipid IVA (E. coli) + CMP + H(+) [RHEA:28066]
